A KEGG organism pathway
Organism: Rhodocytophaga rosea (Prokaryotes > Bacteria > Bacteroidota > Rhodocytophaga)
Derived from the reference map by orthology, which does not show that the pathway is active here.

[Reactions]
  L-Asparagine => L-Aspartate. L-Asparagine + H2O <=> L-Aspartate + Ammonia (R00485, EC 3.5.1.1). Catalysed by L-asparaginase: GXP67_07605; L-asparaginase / beta-aspartyl-peptidase: GXP67_17485.
  3-Cyano-L-alanine => gamma-Glutamyl-beta-cyanoalanine. 3-Cyano-L-alanine + L-Glutamate <=> gamma-Glutamyl-beta-cyanoalanine + H2O (R03970, EC 2.3.2.2). Catalysed by gamma-glutamyltranspeptidase / glutathione hydrolase: GXP67_26955.
  3-Aminopropiononitrile => gamma-Glutamyl-beta-aminopropiononitrile. 3-Aminopropiononitrile + L-Glutamate <=> gamma-Glutamyl-beta-aminopropiononitrile + H2O (R03971, EC 2.3.2.2). Catalysed by gamma-glutamyltranspeptidase / glutathione hydrolase: GXP67_26955.
  Dhurrin => (S)-4-Hydroxymandelonitrile. Dhurrin + H2O <=> (S)-4-Hydroxymandelonitrile + beta-D-Glucose (R10035, EC 3.2.1.21). Catalysed by beta-glucosidase: GXP67_26460; beta-glucosidase: GXP67_23660.
  Glycine <=> L-Serine. 5,10-Methylenetetrahydrofolate + Glycine + H2O <=> Tetrahydrofolate + L-Serine (R00945, EC 2.1.2.1). Catalysed by glycine hydroxymethyltransferase: GXP67_17150.
  Prunasin => Mandelonitrile. Prunasin + H2O <=> Mandelonitrile + D-Glucose (R02558, EC 3.2.1.21). Catalysed by beta-glucosidase: GXP67_26460; beta-glucosidase: GXP67_23660.
  Amygdalin => Prunasin. Prunasin + D-Glucose <=> Amygdalin + H2O (R02985, EC 3.2.1.21). Catalysed by beta-glucosidase: GXP67_26460; beta-glucosidase: GXP67_23660.
  Lotaustralin => (2R)-2-Hydroxy-2-methylbutanenitrile. Lotaustralin + H2O <=> (2R)-2-Hydroxy-2-methylbutanenitrile + beta-D-Glucose (R10039, EC 3.2.1.21). Catalysed by beta-glucosidase: GXP67_26460; beta-glucosidase: GXP67_23660.
  Linamarin => Acetone cyanohydrin. Linamarin + H2O <=> Acetone cyanohydrin + beta-D-Glucose (R10040, EC 3.2.1.21). Catalysed by beta-glucosidase: GXP67_26460; beta-glucosidase: GXP67_23660.

[Compounds on the reference map, across all species]
Ammonia; Glycine; L-Aspartate; L-Serine; L-Phenylalanine; L-Tyrosine; L-Cysteine; L-Asparagine; L-Valine; Glutamate; L-Isoleucine; Formamide; Mandelonitrile; Prunasin; Hydrogen cyanide; Alanine; Linamarin; 3-Cyano-L-alanine; Acetone cyanohydrin; N-Hydroxy-L-tyrosine; (E)-2-Methylpropanal oxime; (S)-4-Hydroxymandelonitrile; (E)-4-Hydroxyphenylacetaldoxime; Dhurrin; 3-Aminopropiononitrile; gamma-Glutamyl-beta-cyanoalanine; alpha-Aminopropiononitrile; gamma-Amino-gamma-cyanobutanoate; gamma-Glutamyl-beta-aminopropiononitrile; Amygdalin; Lotaustralin; N,N-Dihydroxy-L-tyrosine; Phenylacetonitrile; (Z)-Phenylacetaldehyde oxime; (2R)-2-Hydroxy-2-methylbutanenitrile; (E)-2-Methylbutanal oxime; N-Hydroxy-L-phenylalanine; (E)-Phenylacetaldoxime; N,N-Dihydroxy-L-phenylalanine; N-Hydroxy-L-isoleucine; N,N-Dihydroxy-L-isoleucine; (Z)-2-Methylbutanal oxime; N-Hydroxy-L-valine; N,N-Dihydroxy-L-valine; (Z)-2-Methylpropanal oxime

Name of this pathway: Cyanoamino acid metabolism - Rhodocytophaga rosea
KEGG pathway rhoz00460
Class: Metabolism > Metabolism of other amino acids

[Related pathways]
  Alanine, aspartate and glutamate metabolism; Glycine, serine and threonine metabolism; Cysteine and methionine metabolism; Valine, leucine and isoleucine biosynthesis; Tyrosine metabolism; Phenylalanine metabolism; beta-Alanine metabolism; Selenocompound metabolism; D-Amino acid metabolism; Glutathione metabolism; Nitrogen metabolism
